Ppolonicum (Penicillium-GEMs): Reactions with no subsystem (part 2 of 5)
Organism: Penicillium polonicum
1000 reactions and 755 genes.

202. ribonucleoside-triphosphate reductase (r0434)
   a reduced thioredoxin + CTP -> H2O + dCTP + an oxidized thioredoxin  (CCO-CYTOSOL)
   Genes: PENSP4T00000005032

203. no name ENZRXN0-963 (1.8.4.12-RXN)
   an oxidized thioredoxin + H2O + a [protein]-L-methionine <-> a reduced thioredoxin + a protein-L-methionine-(R)-S-oxide  (CCO-CYTOSOL)
   Genes: PENSP4T00000006417

204. ribonucleoside-triphosphate reductase (r0432)
   a reduced thioredoxin + ATP -> an oxidized thioredoxin + H2O + dATP  (CCO-CYTOSOL)
   Genes: PENSP4T00000005032

205. guanylate kinase (r0403)
   dADP + GDP <-> GMP + dATP  (CCO-CYTOSOL)
   Genes: PENSP4T00000008714

206. no name ENZRXN0-442 (RXN0-384)
   H2O + dATP <-> dAMP + H+ + diphosphate  (CCO-CYTOSOL)
   Genes: PENSP4T00000003556 or PENSP4T00000009751

207. no name ENZRXN0-7737 (RXN-14161_1)
   H2O + dAMP -> 2'-deoxyadenosine + phosphate  (CCO-CYTOSOL)
   Genes: PENSP4T00000001501

208. no name ENZRXN-21353 (RXN-14099)
   2'-deoxyadenosine + UTP <-> UDP + dAMP + H+  (CCO-CYTOSOL)

209. ATP diphosphate-lyase (cyclizing; 3apos,5apos-cyclic-AMP-forming) (r0338)
   dATP -> 3apos,5apos-cyclic dAMP + diphosphate  (CCO-CYTOSOL)
   Genes: PENSP4T00000005565

210. 35-cyclic nucleotide phosphodiesterase (r0354)
   H2O + 3apos,5apos-cyclic dAMP -> dAMP  (CCO-CYTOSOL)
   Genes: PENSP4T00000000089

211. NADPH:oxidized-thioredoxin oxidoreductase (r0419)
   an oxidized thioredoxin + NADPH -> a reduced thioredoxin + NADP+  (CCO-CYTOSOL)
   Genes: PENSP4T00000009880

212. 2apos-deoxyuridine 5apos-diphosphate:oxidized-thioredoxin 2apos-oxidoreductase (r0394)
   UDP + a reduced thioredoxin -> H2O + an oxidized thioredoxin + dUDP  (CCO-CYTOSOL)
   Genes: PENSP4T00000010487

213. no name ENZRXN66-1640 (RIBONUCLEOSIDE-DIP-REDUCTI-RXN)
   an oxidized thioredoxin + a 2'-deoxyribonucleoside 5'-diphosphate + H2O <-> a ribonucleoside diphosphate + a reduced thioredoxin  (CCO-CYTOSOL)
   Genes: PENSP4T00000005032

214. 2apos-deoxycytidine diphosphate:oxidized-thioredoxin 2apos-oxidoreductase (r0393)
   CDP + a reduced thioredoxin -> dCDP + an oxidized thioredoxin + H2O  (CCO-CYTOSOL)
   Genes: PENSP4T00000010487

215. no name ENZRXN0-6403 (1.8.4.14-RXN)
   an oxidized thioredoxin + L-methionine + H2O <-> L-methionine-(R)-S-oxide + a reduced thioredoxin  (CCO-CYTOSOL)
   Genes: PENSP4T00000008061

216. adenosine 3apos,5apos-bisphosphate,sulfite:oxidized-thioredoxin oxidoreductase (3apos-phosphoadenosine-5apos-phosphosulfate -forming) (r1148)
   a reduced thioredoxin + 3'-phosphoadenylyl-sulfate -> an oxidized thioredoxin + sulfite + adenosine 3',5'-bisphosphate  (CCO-CYTOSOL)
   Genes: PENSP4T00000004322

217. no name ENZRXN0-6576 (325-BISPHOSPHATE-NUCLEOTIDASE-RXN)
   H2O + adenosine 3',5'-bisphosphate -> phosphate + AMP  (CCO-CYTOSOL)
   Genes: PENSP4T00000009488

218. 2apos-deoxyadenosine 5apos-diphosphate:oxidized-thioredoxin 2apos-oxidoreductase (r0391)
   a reduced thioredoxin + ADP -> H2O + dADP + an oxidized thioredoxin  (CCO-CYTOSOL)
   Genes: PENSP4T00000010487

219. ribonucleoside-triphosphate reductase (r0435)
   UTP + a reduced thioredoxin -> dUTP + H2O + an oxidized thioredoxin  (CCO-CYTOSOL)
   Genes: PENSP4T00000005032

220. ribonucleoside-triphosphate reductase (r0433)
   GTP + a reduced thioredoxin -> H2O + dGTP + an oxidized thioredoxin  (CCO-CYTOSOL)
   Genes: PENSP4T00000005032

221. 2apos-deoxyguanosine 5apos-diphosphate:oxidized-thioredoxin 2apos-oxidoreductase (r0392)
   a reduced thioredoxin + GDP -> an oxidized thioredoxin + dGDP + H2O  (CCO-CYTOSOL)
   Genes: PENSP4T00000010487

222. no name ENZRXN0-1606 (TRNA-CYTIDYLYLTRANSFERASE-RXN)
   2 CTP + ATP + a tRNA precursor <-> 3 diphosphate + a tRNA containing a 3' CCA end  (CCO-CYTOSOL)
   Genes: PENSP4T00000001913

223. phosphatidate phosphatase (r0245)
   a lyso-phospholipid + H2O -> 1-acyl-sn-glycerol + phosphate  (CCO-CYTOSOL)
   Genes: PENSP4T00000005925

224. glycerol-3-phosphate acyltransferase (r0291)
   an acyl-[acyl-carrier protein] + glycerone phosphate -> a holo-[acyl-carrier protein] + 1-acylglycerone 3-phosphate  (CCO-CYTOSOL)
   Genes: PENSP4T00000001267

225. 1-acylglycerone phosphate reductase (r0292)
   1-acylglycerone 3-phosphate + NADPH -> a lyso-phospholipid + NADP+  (CCO-CYTOSOL)
   Genes: PENSP4T00000008055

226. glycerol-3-phosphate acyltransferase (r0290)
   an acyl-[acyl-carrier protein] + sn-glycerol 3-phosphate -> a holo-[acyl-carrier protein] + a lyso-phospholipid  (CCO-CYTOSOL)
   Genes: PENSP4T00000001267

227. long-chain-fatty-acid-CoA ligase (r1092)
   CoA + arachidate + ATP -> diphosphate + icosanoyl-CoA + AMP  (CCO-CYTOSOL)
   Genes: PENSP4T00000005248

228. carnitine O-acetyltransferase (r1097)
   L-carnitine + icosanoyl-CoA <-> CoA + icosanoylcarnitine  (CCO-CYTOSOL)
   Genes: PENSP4T00000001392

229. long-chain-fatty-acid-CoA ligase (r1049)
   CoA + pentadecanoate + ATP -> diphosphate + AMP + pentadecanoyl-CoA  (CCO-CYTOSOL)
   Genes: PENSP4T00000005248

230. carnitine O-acetyltransferase (r1051)
   pentadecanoyl-CoA + L-carnitine <-> CoA + pentadecanoylcarnitine  (CCO-CYTOSOL)
   Genes: PENSP4T00000001392

231. 3-oxoacyl-[acyl-carrier-protein] synthase (r0882)
   pentadecanoyl-[acp] + a malonyl-[acp] -> CO2 + a holo-[acyl-carrier protein] + 3-oxoheptadecanoyl-[acp]  (CCO-CYTOSOL)
   Genes: PENSP4T00000003948 or PENSP4T00000006237

232. 3-oxoacyl-[acyl-carrier-protein] reductase (r0883)
   3-oxoheptadecanoyl-[acp] + NADPH <-> 3-hydroxyheptadecanoyl-[acp] + NADP+  (CCO-CYTOSOL)
   Genes: PENSP4T00000003948 or PENSP4T00000006237

233. long-chain-fatty-acid-CoA ligase (r1014)
   CoA + 10-trans-heptadecenoate + ATP -> 10-cis-heptadecenoyl-CoA + AMP + diphosphate  (CCO-CYTOSOL)
   Genes: PENSP4T00000005248

234. serine C-palmitoyltransferase (r0265)
   10-cis-heptadecenoyl-CoA + L-serine -> CoA + 3-dehydrosphinganine (C19:1) + CO2  (CCO-CYTOSOL)
   Genes: PENSP4T00000002897

235. sphinganine:NADP+ 3-oxidoreductase (r0266)
   NADPH + 3-dehydrosphinganine (C19:1) -> sphinganine (C19:1) + NADP+  (CCO-CYTOSOL)
   Genes: PENSP4T00000000344

236. ceramide synthase (r0282)
   sphinganine (C19:1) + an octadecenoyl-CoA (n-C18:1CoA) -> cerebroside 2 + CoA  (CCO-CYTOSOL)
   Genes: PENSP4T00000009430

237. 2-hydroxyacylsphingosine 1-beta-glucosyltransferase (r0283)
   UDP-alpha-D-glucose + cerebroside 2 -> glucocerebroside 2 + UDP  (CCO-CYTOSOL)
   Genes: PENSP4T00000001720

238. ceramide synthase (r0280)
   sphinganine (C19:1) + stearoyl-CoA -> CoA + cerebroside 1  (CCO-CYTOSOL)
   Genes: PENSP4T00000009430

239. 2-hydroxyacylsphingosine 1-beta-glucosyltransferase (r0281)
   cerebroside 1 + UDP-alpha-D-glucose -> UDP + glucocerebroside 1  (CCO-CYTOSOL)
   Genes: PENSP4T00000001720

240. acyl-ACP-hydrolase (r1053)
   a heptodecanoyl-[acp] + H2O -> a holo-[acyl-carrier protein] + heptadecanoate  (CCO-CYTOSOL)
   Genes: PENSP4T00000000177 or PENSP4T00000009671

241. long-chain-fatty-acid-CoA ligase (r1054)
   ATP + heptadecanoate + CoA -> diphosphate + heptadecanoyl-CoA + AMP  (CCO-CYTOSOL)
   Genes: PENSP4T00000005248

242. carnitine O-acetyltransferase (r1056)
   L-carnitine + heptadecanoyl-CoA <-> CoA + heptadecanoylcarnitine  (CCO-CYTOSOL)
   Genes: PENSP4T00000001392

243. long-chain-fatty-acid-CoA ligase (r1006)
   CoA + ATP + a hexadecenoates -> diphosphate + a hexadecenoyl-CoA (n-C16:1CoA) + AMP  (CCO-CYTOSOL)
   Genes: PENSP4T00000005248

244. 3-oxoacyl-[acyl-carrier-protein] synthase (r0858)
   a palmitoyl-[acp] + a malonyl-[acp] -> a 3-oxo-stearoyl-[acp] + a holo-[acyl-carrier protein] + CO2  (CCO-CYTOSOL)
   Genes: PENSP4T00000003948 or PENSP4T00000006237

245. stearoyl-CoA 9-desaturase (r0826)
   oxygen + a palmitoyl-[acp] + NADH -> 2 H2O + hexadecenoyl-[acp] + NAD+  (CCO-CYTOSOL)
   Genes: PENSP4T00000007319

246. acyl-ACP-hydrolase (r1084)
   a palmitoyl-[acp] + H2O -> palmitate + a holo-[acyl-carrier protein]  (CCO-CYTOSOL)
   Genes: PENSP4T00000000177 or PENSP4T00000009671

247. long-chain-fatty-acid-CoA ligase (r1027)
   ATP + heptanoate + CoA -> heptanoyl-CoA + AMP + diphosphate  (CCO-CYTOSOL)
   Genes: PENSP4T00000005248

248. carnitine O-acetyltransferase (r1029)
   heptanoyl-CoA + L-carnitine <-> CoA + heptanoylcarnitine  (CCO-CYTOSOL)
   Genes: PENSP4T00000001392

249. no name ENZRXN-24360 (RXN-17206)
   5 malonyl-CoA + 32 H+ + heptanoyl-CoA + 5 (R)-methylmalonyl-CoA + 22 NADPH <-> C32-mycoketide CoA + 10 CoA + 22 NADP+ + 11 H2O + 10 CO2  (CCO-CYTOSOL)
   Genes: PENSP4T00000002677

250. 3-oxoacyl-[acyl-carrier-protein] synthase (r0866)
   heptanoyl-[acp] + a malonyl-[acp] -> a holo-[acyl-carrier protein] + CO2 + 3-oxononanoyl-[acp]  (CCO-CYTOSOL)
   Genes: PENSP4T00000003948 or PENSP4T00000006237

251. 3-oxoacyl-[acyl-carrier-protein] reductase (r0867)
   NADP+ + 3-hydroxynonanoyl-[acp] <-> NADPH + 3-oxononanoyl-[acp]  (CCO-CYTOSOL)
   Genes: PENSP4T00000003948 or PENSP4T00000006237

252. enoyl-ACP reductase (r0894)
   trans-hept-2-enoyl-[acp] + NADPH <-> heptanoyl-[acp] + NADP+  (CCO-CYTOSOL)
   Genes: PENSP4T00000000177 or PENSP4T00000009671

253. 3-oxoacyl-[acyl-carrier-protein] reductase (r0892)
   NADPH + 3-oxoheptanoyl-[acp] <-> 3-hydroxyheptanoyl-[acp] + NADP+  (CCO-CYTOSOL)
   Genes: PENSP4T00000003948 or PENSP4T00000006237

254. 3-hydroxypalmitoyl-[acyl-carrier-protein] dehydratase (r0893)
   3-hydroxyheptanoyl-[acp] <-> trans-hept-2-enoyl-[acp] + H2O  (CCO-CYTOSOL)
   Genes: PENSP4T00000000177 or PENSP4T00000009671

255. acyl-ACP-hydrolase (r1100)
   pentanoyl-[acp] + H2O -> pentanoate + a holo-[acyl-carrier protein]  (CCO-CYTOSOL)
   Genes: PENSP4T00000000177 or PENSP4T00000009671

256. long-chain-fatty-acid-CoA ligase (r1102)
   ATP + CoA + pentanoate -> diphosphate + AMP + pentanoyl-CoA  (CCO-CYTOSOL)
   Genes: PENSP4T00000005248

257. carnitine O-acetyltransferase (r1104)
   pentanoyl-CoA + L-carnitine <-> CoA + pentanoylcarnitine  (CCO-CYTOSOL)
   Genes: PENSP4T00000001392

258. long-chain-fatty-acid-CoA ligase (r1007)
   ATP + (7Z,10Z)-hexadecadienoate + CoA -> diphosphate + AMP + (9Z,12E)-hexadecadienoyl-CoA  (CCO-CYTOSOL)
   Genes: PENSP4T00000005248

259. long-chain-fatty-acid-CoA ligase (r1015)
   cis-2-octadecenoate + ATP + CoA -> AMP + diphosphate + an octadecenoyl-CoA (n-C18:1CoA)  (CCO-CYTOSOL)
   Genes: PENSP4T00000005248

260. ceramide synthase (r0270)
   an octadecenoyl-CoA (n-C18:1CoA) + phytosphingosine (C20) -> cerebrin 1 (comp. D) + CoA  (CCO-CYTOSOL)
   Genes: PENSP4T00000009430

261. ceramide synthase (r0268)
   an octadecenoyl-CoA (n-C18:1CoA) + phytosphingosine -> CoA + cerebrin 1 (comp. B)  (CCO-CYTOSOL)
   Genes: PENSP4T00000009430

262. ceramide synthase (r0275)
   an octadecenoyl-CoA (n-C18:1CoA) + sphinganine (C20) -> CoA + cerebrin 2 (comp. D)  (CCO-CYTOSOL)
   Genes: PENSP4T00000009430

263. ceramide synthase (r0273)
   an octadecenoyl-CoA (n-C18:1CoA) + D-erythro-sphinganine -> cerebrin 2 (comp. B) + CoA  (CCO-CYTOSOL)
   Genes: PENSP4T00000009430

264. 3-oxoacyl-[acyl-carrier-protein] synthase (r0848)
   a dodecanoyl-[acp] + a malonyl-[acp] -> CO2 + a holo-[acyl-carrier protein] + a 3-oxo-myristoyl-[acp]  (CCO-CYTOSOL)
   Genes: PENSP4T00000003948 or PENSP4T00000006237

265. 3-oxoacyl-[acyl-carrier-protein] reductase (r0849)
   a 3-oxo-myristoyl-[acp] + NADPH <-> NADP+ + a (3R)-3-hydroxymyristoyl-[acp]  (CCO-CYTOSOL)
   Genes: PENSP4T00000003948 or PENSP4T00000006237

266. 3-oxoacyl-[acyl-carrier-protein] reductase (r0861)
   NADPH + 3-oxoicosanoyl-[acp] <-> NADP+ + a (3R)-3-hydroxyarachidoyl-[acp]  (CCO-CYTOSOL)
   Genes: PENSP4T00000003948 or PENSP4T00000006237

267. no name ENZRXN-22974 (2.3.1.161-RXN)
   S-adenosyl-L-methionine + 11 NADPH + 19 H+ + 9 malonyl-CoA + lovastatin nonaketide synthase -> 11 NADP+ + 9 CoA + S-adenosyl-L-homocysteine + 6 H2O + 9 CO2 + dihydromonacolin L-[lovastatin nonaketide synthase]  (CCO-CYTOSOL)
   Genes: (PENSP4T00000001458 or PENSP4T00000000628 or PENSP4T00000002917 or PENSP4T00000003804 or PENSP4T00000001328 or PENSP4T00000008411 or PENSP4T00000001675 or PENSP4T00000008089) and (PENSP4T00000003351 or PENSP4T00000000329 or PENSP4T00000001701 or PENSP4T00000003926 or PENSP4T00000008705 or PENSP4T00000009165 or PENSP4T00000001579 or PENSP4T00000006518 or PENSP4T00000004667 or PENSP4T00000000642 or PENSP4T00000002371 or PENSP4T00000010326 or PENSP4T00000001262 or PENSP4T00000007641 or PENSP4T00000006072)

268. biotin-carboxyl-carrier-protein:carbon-dioxide ligase (ADP-forming) (r0822)
   holo-[carboxylase] + CO2 + ATP + H2O -> phosphate + ADP + a carboxylated-biotinylated [BCCP dimer]  (CCO-CYTOSOL)
   Genes: PENSP4T00000006790

269. no name ENZRXN-20431 (RXN-13423)
   ethanol + H+ + oleate <-> ethyl oleate + H2O  (CCO-CYTOSOL)
   Genes: PENSP4T00000000335 or PENSP4T00000002072 or PENSP4T00000006318 or PENSP4T00000006838

270. no name ENZRXN-20433 (RXN-13425)
   cocaine + ethanol <-> cocaethylene + methanol  (CCO-CYTOSOL)
   Genes: PENSP4T00000000335 or PENSP4T00000002072 or PENSP4T00000006318 or PENSP4T00000006838

271. no name RXN-14189 (RXN-14189)
   methanol + hydrogen peroxide -> formaldehyde + 2 H2O  (CCO-CYTOSOL)
   Genes: PENSP4T00000000929 or PENSP4T00000001912 or PENSP4T00000007189

272. no name ENZRXN-22934 (2.5.1.46-RXN)
   an [eIF5A-precursor]-lysine + spermidine <-> propane-1,3-diamine + H+ + an [eIF5A-precursor]-deoxyhypusine  (CCO-CYTOSOL)
   Genes: PENSP4T00000005712

273. malate dehydrogenation (MALATE-DEH-RXN_1)
   NAD+ + (S)-malate <-> oxaloacetate + NADH + H+  (CCO-CYTOSOL)
   Genes: PENSP4T00000004347 or PENSP4T00000007945

274. no name RXN-9771 (RXN-9771)
   H2O + 2-iminosuccinate + H+ <-> oxaloacetate + ammonium  (CCO-CYTOSOL)

275. ATP:D-glucosamine 6-phosphotransferase (r0324)
   D-glucosamine + ATP -> ADP + alpha-D-glucosamine 6-phosphate  (CCO-CYTOSOL)
   Genes: PENSP4T00000001866 or PENSP4T00000003551

276. no name ENZRXN-22986 (RXN-15722)
   2-dimethylbutanoyl-S-methyl-mercaptopropanoate + monacolin J acid <-> simvastatin acid + methyl-mercaptopropanoate  (CCO-CYTOSOL)
   Genes: PENSP4T00000001671

277. no name ENZRXN3O-11176 (LYSOPHOSPHOLIPASE-RXN)
   a 1-acyl-sn-glycero-3-phosphocholine + H2O -> a carboxylate + H+ + sn-glycero-3-phosphocholine  (CCO-PERI-BAC)
   Genes: PENSP4T00000004056

278. no name GLY-X-CARBOXYPEPTIDASE-RXN (GLY-X-CARBOXYPEPTIDASE-RXN)
   a peptide with a penultimate glycine + H2O -> a peptide with a C-terminal glycine + an amino acid  (CCO-CYTOSOL)
   Genes: PENSP4T00000003763 or PENSP4T00000007900

279. no name ENZRXN66-2528 (GAMMA-GLUTAMYLTRANSFERASE-RXN_2)
   an amino acid + a 5-L-glutamyl-[peptide] <-> a 5-L-glutamyl-amino acid + a peptide  (CCO-CYTOSOL)
   Genes: PENSP4T00000008398 or PENSP4T00000010594

280. no name ENZRXN0-7211 (PROTOHEMEFERROCHELAT-RXN_1)
   Fe+2 mit + protoporphyrin IX -> PROTOHEME_CCO-MIT-LUM no name + 2 H+  (CCO-MIT-LUM)

281. no name (r0479)
   PROTOHEME_CCO-MIT-LUM no name -> heme o  (CCO-MIT-LUM)

282. cytochrome oxidase assembly factor COX15 (r0480)
   heme o -> CPD-13734_CCO-MIT-LUM no name  (CCO-MIT-LUM)

283. no name RXN-13999 (RXN-13999)
   S-adenosyl-L-methionine + a cytosine32 in tRNASer -> S-adenosyl-L-homocysteine + an N3-methylcytosine32 in tRNASer  (CCO-CYTOSOL)
   Genes: PENSP4T00000001361

284. cellobiose dehydrogenase (r0223)
   cellobiono-1,5-lactone <-> oxygen + beta-D-cellobiose  (CCO-EXTRACELLULAR)
   Genes: PENSP4T00000000802

285. endoglucanase (r0201)
   beta-D-cellobiose -> 2 a 1,3-beta-D-glucan + H2O  (CCO-EXTRACELLULAR)
   Genes: PENSP4T00000003102

286. 1,3-beta-glucan glucohydrolase (r0215)
   a 1,3-beta-D-glucan + H2O -> alpha-D-glucopyranose  (CCO-EXTRACELLULAR)
   Genes: PENSP4T00000002538

287. beta-glucosidase (r0204)
   H2O + beta-D-cellobiose -> 2 beta-D-glucopyranose  (CCO-EXTRACELLULAR)
   Genes: PENSP4T00000000158 or PENSP4T00000006507

288. no name ENZRXN-19194 (RXN-12377)
   a guanine26 in tRNA + 2 S-adenosyl-L-methionine -> an N2dimethylguanine26 in tRNA + 2 S-adenosyl-L-homocysteine + 2 H+  (CCO-CYTOSOL)
   Genes: PENSP4T00000003496

289. no name ENZRXN-21760 (ALCOHOL-DEHYDROG-GENERIC-RXN)
   NAD+ + a primary alcohol <-> H+ + an aldehyde + NADH  (CCO-CYTOSOL)
   Genes: PENSP4T00000009903

290. no name ENZRXN66-2201 (ALDHDEHYDROG-RXN)
   NAD+ + H2O + an aldehyde -> a carboxylate + NADH + 2 H+  (CCO-CYTOSOL)
   Genes: PENSP4T00000000302 or PENSP4T00000002240 or PENSP4T00000005283 or PENSP4T00000009405 or PENSP4T00000010656

291. no name ENZRXN-19500 (PYRUVATE-DECARBOXYLASE-RXN)
   H+ + a 2-oxo carboxylate <-> an aldehyde + CO2  (CCO-CYTOSOL)
   Genes: PENSP4T00000007822

292. L-isoleucine:tRNA(Ile) ligase (AMP-forming) (r0781)
   transfer RNA + L-isoleucine + ATP -> AMP + diphosphate + an L-isoleucyl-[tRNAile]  (CCO-CYTOSOL)
   Genes: PENSP4T00000009366

293. no name ENZRXN-20718 (3.2.1.25-RXN)
   H2O + a beta-D-mannoside -> beta-D-mannopyranose + a non glycosylated sugar acceptor  (CCO-CYTOSOL)
   Genes: PENSP4T00000004636 or PENSP4T00000007390

294. no name _3.4.14.5-RXN (3.4.14.5-RXN)
   a polypeptide + H2O -> a peptide + a dipeptide  (CCO-CYTOSOL)
   Genes: PENSP4T00000010373

295. no name ENZRXN66-2164 (3.4.13.19-RXN)
   a dipeptide + H2O -> 2 a standard alpha amino acid  (CCO-CYTOSOL)
   Genes: PENSP4T00000003412

296. no name ENZRXN66-4291 (RXN-4142)
   a fatty aldehyde + H2O + NAD+ -> 2 H+ + NADH + a fatty acid  (CCO-CYTOSOL)
   Genes: PENSP4T00000004455

297. no name CYCLOPENTANONE-MONOOXYGENASE-RXN (CYCLOPENTANONE-MONOOXYGENASE-RXN)
   H+ + NADPH + oxygen + cyclopentanone -> NADP+ + H2O + 5-valerolactone  (CCO-CYTOSOL)
   Genes: PENSP4T00000001404

298. C-5 sterol desaturase (ERG3) (r1123)
   episterol + oxygen + NADPH -> ergosta-5,7,24(28)-trien-3beta-ol + 2 H2O + NADP+  (CCO-CYTOSOL)
   Genes: PENSP4T00000007094

299. no name ENZRXN3O-233 (RXN3O-227)
   ergosta-5,7,24(28)-trien-3beta-ol + H+ + oxygen + NADPH -> NADP+ + ergosta-5,7,22,24(28)-tetraen-3-beta-ol + 2 H2O  (CCO-CYTOSOL)
   Genes: PENSP4T00000001372 or PENSP4T00000004111

300. no name ENZRXN8J2-721 (3.2.1.89-RXN)
   a plant arabinogalactan type I + H2O -> a galactotetraose  (CCO-CYTOSOL)
   Genes: PENSP4T00000002057

301. no name RXN-17510 (RXN-17510)
   oxygen + methylglyoxal + H2O -> pyruvate + hydrogen peroxide + H+  (CCO-CYTOSOL)

302. no name ENZRXN0-7726 (RXN-14025_2)
   H2O + UMP -> phosphate + uridine  (CCO-PERI-BAC)
   Genes: PENSP4T00000001501

303. no name ENZRXN-20208 (RXN-13226)
   2 S-adenosyl-L-methionine + an N-terminal-PPK-[protein] -> 2 H+ + an N terminal N,N-dimethyl-PPK-[protein] + 2 S-adenosyl-L-homocysteine  (CCO-CYTOSOL)
   Genes: PENSP4T00000001669

304. no name _2.1.1.85-RXN (2.1.1.85-RXN)
   S-adenosyl-L-methionine + a [protein]-L-histidine -> H+ + S-adenosyl-L-homocysteine + a [protein] Ntau-methyl-histidine  (CCO-CYTOSOL)
   Genes: PENSP4T00000000490

305. no name RXN-14636 (RXN-14636)
   (3S)-3-hydroxy-L-arginine <-> H2O + (2S,3R)-capreo-mycidine 5 + H+  (CCO-CYTOSOL)
   Genes: PENSP4T00000010387

306. no name ENZRXNMETA-19614 (RXN-801)
   H+ + ferulate <-> 4-vinylguaiacol + CO2  (CCO-CYTOSOL)
   Genes: PENSP4T00000001770

307. L-proline:NADP+ 5-oxidoreductase (r0579)
   (S)-1-pyrroline-5-carboxylate + NADPH -> L-proline + NADP+  (CCO-CYTOSOL)
   Genes: PENSP4T00000002016

308. L-proline:tRNA(Pro) ligase (AMP-forming) (r0770)
   L-proline + transfer RNA + ATP -> an L-prolyl-[tRNApro] + diphosphate + AMP  (CCO-CYTOSOL)
   Genes: PENSP4T00000000513

309. no name ENZRXN-25248 (RXN-18213)
   an aliphatic glucosinolate + oxygen + NADPH + H+ -> H2O + an omega-(methylsulfinyl)-alkyl-glucosinolate + NADP+  (CCO-CYTOSOL)
   Genes: PENSP4T00000002506 or PENSP4T00000005695

310. no name RXN-14906 (RXN-14906)
   a [protein]-L-threonine + ATP <-> H+ + ADP + a [protein] L-threonine phosphate  (CCO-CYTOSOL)
   Genes: PENSP4T00000000147 or PENSP4T00000000164

311. no name ENZRXN-25266 (RXN-18223)
   2-[4-(methylthio)butyl]-thiohydroximate-O-sulfate <-> S0 + sulfate + 5-(methylsulfanyl)pentanenitrile  (CCO-CYTOSOL)
   Genes: PENSP4T00000001946

312. biotin synthase (r0491)
   S0 + dethiobiotin + 2 S-adenosyl-L-methionine -> 2 L-methionine + biotin + 2 2'-deoxyadenosine  (CCO-CYTOSOL)
   Genes: PENSP4T00000004326 or PENSP4T00000009847

313. biotin synthase (r0486)
   biotin <-> dethiobiotin + S0  (CCO-CYTOSOL)
   Genes: PENSP4T00000008103

314. no name ENZRXN-19550 (BIOTINLIG-RXN)
   a [biotin-carboxyl-carrier protein monomer] + biotin + ATP -> diphosphate + H+ + a biotinylated [BCCP monomer] + AMP  (CCO-CYTOSOL)
   Genes: PENSP4T00000001038

315. no name _2.1.1.3-RXN (2.1.1.3-RXN)
   L-homocysteine + dimethylsulfonioacetate <-> H+ + L-methionine + S-methylthioglycolate  (CCO-CYTOSOL)
   Genes: PENSP4T00000002820 or PENSP4T00000004190

316. no name _1.1.1.252-RXN (1.1.1.252-RXN)
   scytalone + NADP+ <-> 1,3,6,8-naphthalenetetrol + H+ + NADPH  (CCO-CYTOSOL)
   Genes: PENSP4T00000003572 or PENSP4T00000010219

317. long-chain-fatty-acid--CoA ligase 2 (r1024)
   ATP + octanoate + CoA -> AMP + diphosphate + octanoyl-CoA  (CCO-PERI-BAC)
   Genes: PENSP4T00000010177

318. no name ENZRXN-19707 (3.2.1.106-RXN)
   Glc3Man9GlcNAc2 + H2O -> D-glucopyranose + Glc2Man9GlcNAc2  (CCO-CYTOSOL)
   Genes: PENSP4T00000008650

319. no name RIBOFLAVIN-PHOSPHOTRANSFERASE-RXN (RIBOFLAVIN-PHOSPHOTRANSFERASE-RXN)
   alpha-D-glucopyranose 1-phosphate + riboflavin <-> D-glucopyranose + FMN  (CCO-CYTOSOL)

320. no name ENZRXN0-6265 (RXN0-5187_2)
   H2O + FMN -> riboflavin + phosphate  (CCO-CYTOSOL)
   Genes: PENSP4T00000003817

321. maltose alpha-D-glucosylmutase (r0222)
   alpha,alpha-trehalose <-> maltose  (CCO-CYTOSOL)
   Genes: PENSP4T00000002647

322. maltose glucohydrolase (r0197)
   maltose + H2O -> 2 alpha-D-glucopyranose  (CCO-CYTOSOL)
   Genes: PENSP4T00000001927

323. ATP:alpha-D-glucose 6-phosphotransferase (r0004)
   alpha-D-glucopyranose + ATP -> ADP + alpha-D-glucose 6-phosphate  (CCO-CYTOSOL)
   Genes: PENSP4T00000001866 or PENSP4T00000003551

324. glucose-6-phosphate 1-dehydrogenase (r0027)
   NADP+ + alpha-D-glucose 6-phosphate -> 6-phospho D-glucono-1,5-lactone + NADPH  (CCO-CYTOSOL)
   Genes: PENSP4T00000000782 or PENSP4T00000007868

325. 1D-myo-inositol-3-phosphate lyase (isomerizing) (r0531)
   alpha-D-glucose 6-phosphate -> 1D-myo-inositol 3-monophosphate  (CCO-CYTOSOL)
   Genes: PENSP4T00000010082

326. alpha-D-glucose 6-phosphate ketol-isomerase (r0006)
   alpha-D-glucose 6-phosphate <-> beta-D-fructofuranose 6-phosphate  (CCO-CYTOSOL)
   Genes: PENSP4T00000010672

327. glucosamine-fructose-6-phosphate aminotransferase (r0557)
   L-glutamine + beta-D-fructofuranose 6-phosphate -> L-glutamate + alpha-D-glucosamine 6-phosphate  (CCO-CYTOSOL)
   Genes: PENSP4T00000010307

328. D-mannose-6-phosphate aldose-ketose-isomerase (r0178)
   beta-D-fructofuranose 6-phosphate <-> alpha-D-mannopyranose 6-phosphate  (CCO-CYTOSOL)
   Genes: PENSP4T00000003421

329. D-mannose 6-phosphate 1,6-phosphomutase (r0184)
   alpha-D-mannose 1-phosphate <-> alpha-D-mannopyranose 6-phosphate  (CCO-CYTOSOL)
   Genes: PENSP13T00000008452

330. no name ENZRXN-22046 (RXN-14815)
   alpha-D-mannopyranose 6-phosphate <-> beta-D-mannopyranose 6-phosphate  (CCO-CYTOSOL)
   Genes: PENSP4T00000000718

331. beta-D-glucose 6-phosphate ketol-isomerase (r0007)
   beta-D-fructofuranose 6-phosphate <-> beta-D-glucose 6-phosphate  (CCO-CYTOSOL)
   Genes: PENSP4T00000010672

332. alpha-D-glucose 1-phosphate 1,6-phosphomutase (r0229)
   alpha-D-glucopyranose 1-phosphate <-> alpha-D-glucose 6-phosphate  (CCO-CYTOSOL)
   Genes: PENSP4T00000007353

333. amylo-1,6-glucosidase (r0212)
   maltotriose + maltose -> beta-D-glucopyranose + maltotetraose  (CCO-CYTOSOL)
   Genes: PENSP4T00000002250

334. fumarate hydration (FUMHYDR-RXN_2)
   (S)-malate <-> fumarate + Water mitochondrion  (CCO-MIT-LUM)
   Genes: PENSP4T00000008528

335. succinate:(acceptor) oxidoreductase (r0096)
   FADH2 + fumarate -> succinate + FAD  (CCO-MIT-LUM)
   Genes: PENSP4T00000007241

336. succinyl CoA synthesis (SUCCCOASYN-RXN_1)
   succinate + CoA + ATP <-> phosphate + ADP + succinyl-CoA  (CCO-MIT-LUM)
   Genes: ((PENSP4T00000009678) and (PENSP4T00000000536)) or ((PENSP4T00000004924 or PENSP4T00000000536) and (PENSP4T00000009678))

337. no name ENZRXN-14526 (SUCCINATE--COA-LIGASE-GDP-FORMING-RXN_1)
   CoA + succinate + GTP <-> succinyl-CoA + phosphate + GDP  (CCO-MIT-LUM)
   Genes: (PENSP4T00000009678) and (PENSP4T00000000536)

338. no name ACONITATEDEHYDR-ENZRXN (ACONITATEDEHYDR-RXN_2)
   citrate <-> Water mitochondrion + cis-aconitate  (CCO-MIT-LUM)
   Genes: PENSP4T00000005962

339. cis-aconitate hydratase (ACONITATEHYDR-RXN_1)
   Water mitochondrion + cis-aconitate <-> D-threo-isocitrate  (CCO-MIT-LUM)
   Genes: PENSP4T00000000479 or PENSP4T00000003750

340. no name ENZRXN66-2686 (ISOCITRATE-DEHYDROGENASE-NAD+-RXN_1)
   D-threo-isocitrate + NAD+ -> NADH + CO2 mitochondrial + 2-oxoglutarate  (CCO-MIT-LUM)
   Genes: (PENSP4T00000007785) and (PENSP4T00000000450)

341. 2-oxoglutarate:[dihydrolipoyllysine-residue succinyltransferase]-lipoyllysine 2-oxidoreductase (decarboxylating, acceptor-succinylating) (r0091)
   lipoamide-[enzyme] + 2-oxoglutarate -> CO2 mitochondrial + a [2-oxoglutarate dehydrogenase E2 protein] N6-S-succinyldihydrolipoyl-L-lysine  (CCO-MIT-LUM)
   Genes: PENSP4T00000005021 or PENSP4T00000009464

342. succinyl-CoA:enzyme N6-(dihydrolipoyl)lysine S-succinyltransferase (r0092)
   a [2-oxoglutarate dehydrogenase E2 protein] N6-S-succinyldihydrolipoyl-L-lysine + CoA -> dihydrolipoamide-[enzyme] + succinyl-CoA  (CCO-MIT-LUM)
   Genes: PENSP4T00000007066

343. enzyme N6-(dihydrolipoyl)lysine:NAD+ oxidoreductase (r0668)
   NAD+ + dihydrolipoamide-[enzyme] -> lipoamide-[enzyme] + NADH  (CCO-MIT-LUM)
   Genes: PENSP4T00000004796

344. 2-oxoadipate:lipoamde 2-oxidoreductase(decarboxylating and acceptor-succinylating) (r0738)
   2-oxoadipate + lipoamide-[enzyme] -> S-glutaryldihydrolipoamide-[enzyme] + CO2 mitochondrial  (CCO-MIT-LUM)
   Genes: PENSP4T00000005021 or PENSP4T00000009464

345. glutaryl-CoA:dihydrolipoamide S-succinyltransferase (r0737)
   S-glutaryldihydrolipoamide-[enzyme] + CoA -> dihydrolipoamide-[enzyme] + glutaryl-CoA  (CCO-MIT-LUM)
   Genes: PENSP4T00000007066

346. glutaryl-CoA:(acceptor) 2,3-oxidoreductase (decarboxylating) (r0739)
   glutaryl-CoA + FAD -> FADH2 + CO2 mitochondrial + crotonyl-CoA  (CCO-MIT-LUM)
   Genes: PENSP4T00000004264

347. butanoyl-CoA:oxygen 2-oxidoreductase (r0821)
   crotonyl-CoA + FADH2 -> butanoyl-CoA + FAD  (CCO-MIT-LUM)
   Genes: PENSP4T00000001017

348. carnitine O-acetyltransferase (r1038)
   butanoyl-CoA + L-carnitine <-> CoA + butyrylcarnitine  (CCO-MIT-LUM)
   Genes: PENSP4T00000001035

349. acyl-CoA dehydrogenase (r0927)
   FAD + butanoyl-CoA -> crotonyl-CoA + FADH2  (CCO-MIT-LUM)
   Genes: PENSP4T00000001041 or PENSP4T00000002841 or PENSP4T00000003124

350. dihydrolipoamide:NAD+ oxidoreductase (r0024)
   NAD+ + dihydrolipoamide-[enzyme] -> NADH + lipoamide-[enzyme]  (CCO-MIT-LUM)
   Genes: PENSP4T00000004796

351. 3-methyl-2-oxobutanoate:[dihydrolipoyllysine-residue (2-methylpropanoyl)transferase] lipoyllysine 2-oxidoreductase (decarboxylating, acceptor-2-methylpropanoylating) (r0662)
   lipoamide-[enzyme] + 3-methyl-2-oxobutanoate -> an [apo BCAA dehydrogenase E2 protein] N6-S-[2-methylpropanoyl]dihydrolipoyl-L-lysine + CO2 mitochondrial  (CCO-MIT-LUM)
   Genes: PENSP4T00000009486

352. 2-methylpropanoyl-CoA:enzyme N6-(dihydrolipoyl)lysine S-(2-methylpropanoyl)transferase (r0665)
   an [apo BCAA dehydrogenase E2 protein] N6-S-[2-methylpropanoyl]dihydrolipoyl-L-lysine + CoA -> dihydrolipoamide-[enzyme] + isobutanoyl-CoA  (CCO-MIT-LUM)
   Genes: PENSP4T00000004707

353. 2-oxobutanoate:[dihydrolipoyllysine-residue propionyltransferase]-lipoyllysine 2-oxidoreductase (decarboxylating, acceptor-propionylating) (r0072)
   2-oxobutanoate + lipoamide-[enzyme] -> CO2 mitochondrial + S-propionyldihydrolipoamide-[enzyme]  (CCO-MIT-LUM)
   Genes: PENSP4T00000005021 or PENSP4T00000009464

354. propionyl-CoA:enzyme N6-(dihydrolipoyl)lysine S-propionyltransferase (r0073)
   CoA + S-propionyldihydrolipoamide-[enzyme] -> dihydrolipoamide-[enzyme] + propanoyl-CoA  (CCO-MIT-LUM)
   Genes: PENSP4T00000007066

355. carnitine O-acetyltransferase (r1107)
   L-carnitine + propanoyl-CoA <-> CoA + an O-acyl-L-carnitine  (CCO-MIT-LUM)
   Genes: PENSP4T00000001035

356. (S)-3-methyl-2-oxopentanoate:[dihydrolipoyllysine-residue (2-methylpropanoyl)transferase] lipoyllysine 2-oxidoreductase (decarboxylating, acceptor-2-methylpropanoylating) (r0663)
   (S)-3-methyl-2-oxopentanoate + lipoamide-[enzyme] -> an [apo BCAA dehydrogenase E2 protein] N6-S-[2-methylbutanoyl]dihydrolipoyl-L-lysine + CO2 mitochondrial  (CCO-MIT-LUM)
   Genes: PENSP4T00000009486

357. (S)-2-methylbutanoyl-CoA:enzyme N6-(dihydrolipoyl)lysine S-(2-methylbutanoyl)transferase (r0666)
   an [apo BCAA dehydrogenase E2 protein] N6-S-[2-methylbutanoyl]dihydrolipoyl-L-lysine + CoA -> 2-methylbutanoyl-CoA + dihydrolipoamide-[enzyme]  (CCO-MIT-LUM)
   Genes: PENSP4T00000004707

358. (S)-2-methylbutanoyl-CoA:acceptor 2,3-oxidoreductase (r0671)
   2-methylbutanoyl-CoA + FAD -> FADH2 + (E)-2-methylcrotonoyl-CoA  (CCO-MIT-LUM)
   Genes: PENSP4T00000001017

359. pyruvate:[dihydrolipoyllysine-residue acetyltransferase]-lipoyllysine 2-oxidoreductase (decarboxylating, acceptor-acetylating) (r0022)
   lipoamide-[enzyme] + pyruvate -> CO2 mitochondrial + a [pyruvate dehydrogenase E2 protein] N6-S-acetyldihydrolipoyl-L-lysine  (CCO-MIT-LUM)
   Genes: PENSP4T00000000812

360. 4-methyl-2-oxopentanoate:[dihydrolipoyllysine-residue (2-methylpropanoyl)transferase] lipoyllysine 2-oxidoreductase (decarboxylating, acceptor-2-methylpropanoylating) (r0664)
   4-methyl-2-oxopentanoate + lipoamide-[enzyme] -> CO2 mitochondrial + a [apo BCAA dehydrogenase E2 protein] N6-S-[3-methylbutanoyl]dihydrolipoyl-L-lysine  (CCO-MIT-LUM)
   Genes: PENSP4T00000009486

361. 3-methylbutanoyl-CoA:enzyme N6-(dihydrolipoyl)lysine S-(3-methylbutanoyl)transferase (r0667)
   a [apo BCAA dehydrogenase E2 protein] N6-S-[3-methylbutanoyl]dihydrolipoyl-L-lysine + CoA -> isovaleryl-CoA + dihydrolipoamide-[enzyme]  (CCO-MIT-LUM)
   Genes: PENSP4T00000004707

362. acetyl-CoA:2-oxoglutarate C-acetyltransferase (thioester-hydrolysing, carboxymethyl forming) (r0683)
   acetyl-CoA + 2-oxoglutarate + Water mitochondrion -> (2R)-homocitrate + CoA  (CCO-MIT-LUM)
   Genes: PENSP4T00000002381 or PENSP4T00000007738

363. enoyl-CoA hydratase (r0956)
   Water mitochondrion + trans-pent-2-enoyl-CoA <-> 3-hydroxy-pentanoyl-CoA  (CCO-MIT-LUM)
   Genes: PENSP4T00000006177

364. 3-hydroxyacyl-CoA dehydrogenase (r0957)
   NAD+ + 3-hydroxy-pentanoyl-CoA -> 3-oxopentanoyl-CoA + NADH  (CCO-MIT-LUM)
   Genes: PENSP4T00000006729

365. enoyl-CoA hydratase (r0944)
   2-trans-undecenoyl-CoA + Water mitochondrion <-> (3R)-hydroxy-undecanoyl-CoA  (CCO-MIT-LUM)
   Genes: PENSP4T00000006177

366. 3-hydroxyacyl-CoA dehydrogenase (r0945)
   (3R)-hydroxy-undecanoyl-CoA + NAD+ -> NADH + 3-oxoundecanoyl-CoA  (CCO-MIT-LUM)
   Genes: PENSP4T00000006729

367. 3-ketoacyl-CoA thiolase (r0946)
   CoA + 3-oxoundecanoyl-CoA -> nonanoyl-CoA + acetyl-CoA  (CCO-MIT-LUM)
   Genes: PENSP4T00000003034 or PENSP4T00000007784

368. acetyl-CoA hydrolase (r0056)
   Water mitochondrion + acetyl-CoA -> acetate mitochondrial + CoA  (CCO-MIT-LUM)
   Genes: PENSP4T00000009195

369. acetate:CoA ligase (AMP-forming) (r0026)
   acetate mitochondrial + CoA + ATP -> AMP + diphosphate + acetyl-CoA  (CCO-MIT-LUM)
   Genes: PENSP4T00000001740

370. Condensing enzyme (CITSYN-RXN_3)
   Water mitochondrion + oxaloacetate + acetyl-CoA -> citrate + CoA + H+  (CCO-MIT-LUM)
   Genes: PENSP4T00000007152

371. acyl-CoA dehydrogenase (r0947)
   nonanoyl-CoA + FAD -> 2-trans-nonenoyl-CoA + FADH2  (CCO-MIT-LUM)
   Genes: PENSP4T00000001041 or PENSP4T00000002841 or PENSP4T00000003124

372. enoyl-CoA hydratase (r0948)
   Water mitochondrion + 2-trans-nonenoyl-CoA <-> (3R)-hydroxy-nonanoyl-CoA  (CCO-MIT-LUM)
   Genes: PENSP4T00000006177

373. 3-hydroxyacyl-CoA dehydrogenase (r0949)
   NAD+ + (3R)-hydroxy-nonanoyl-CoA -> 3-oxononanoyl-CoA + NADH  (CCO-MIT-LUM)
   Genes: PENSP4T00000006729

374. 3-ketoacyl-CoA thiolase (r0950)
   CoA + 3-oxononanoyl-CoA -> acetyl-CoA + heptanoyl-CoA  (CCO-MIT-LUM)
   Genes: PENSP4T00000003034 or PENSP4T00000007784

375. acyl-CoA dehydrogenase (r0951)
   FAD + heptanoyl-CoA -> trans-hept-2-enoyl-CoA + FADH2  (CCO-MIT-LUM)
   Genes: PENSP4T00000001041 or PENSP4T00000002841 or PENSP4T00000003124

376. enoyl-CoA hydratase (r0952)
   trans-hept-2-enoyl-CoA + Water mitochondrion <-> 3-hydroxy-heptanoyl-CoA  (CCO-MIT-LUM)
   Genes: PENSP4T00000006177

377. 3-hydroxyacyl-CoA dehydrogenase (r0953)
   NAD+ + 3-hydroxy-heptanoyl-CoA -> 3-oxoheptanoyl-CoA + NADH  (CCO-MIT-LUM)
   Genes: PENSP4T00000006729

378. 3-ketoacyl-CoA thiolase (r0954)
   3-oxoheptanoyl-CoA + CoA -> pentanoyl-CoA + acetyl-CoA  (CCO-MIT-LUM)
   Genes: PENSP4T00000003034 or PENSP4T00000007784

379. carnitine O-acetyltransferase (r1106)
   L-carnitine + pentanoyl-CoA <-> CoA + pentanoylcarnitine  (CCO-MIT-LUM)
   Genes: PENSP4T00000001035

380. acyl-CoA dehydrogenase (r0955)
   FAD + pentanoyl-CoA -> trans-pent-2-enoyl-CoA + FADH2  (CCO-MIT-LUM)
   Genes: PENSP4T00000001041 or PENSP4T00000002841 or PENSP4T00000003124

381. carnitine O-acetyltransferase (r1030)
   L-carnitine + heptanoyl-CoA <-> heptanoylcarnitine + CoA  (CCO-MIT-LUM)
   Genes: PENSP4T00000001035

382. carnitine O-acetyltransferase (r1036)
   L-carnitine + nonanoyl-CoA <-> CoA + nonanoylcarnitine  (CCO-MIT-LUM)
   Genes: PENSP4T00000001035

383. homoisocitrate hydro-lyase (r0685)
   cis-homoaconitate + Water mitochondrion <-> (1R,2S)-homoisocitrate  (CCO-MIT-LUM)
   Genes: PENSP4T00000001925

384. enoyl-CoA hydratase (r0912)
   Water mitochondrion + trans-dodec-2-enoyl-CoA <-> (S)-3-hydroxydodecanoyl-CoA  (CCO-MIT-LUM)
   Genes: PENSP4T00000006177

385. 3-hydroxyacyl-CoA dehydrogenase (r0913)
   (S)-3-hydroxydodecanoyl-CoA + NAD+ -> 3-oxododecanoyl-CoA + NADH  (CCO-MIT-LUM)
   Genes: PENSP4T00000006729

386. 3-ketoacyl-CoA thiolase (r0914)
   3-oxododecanoyl-CoA + CoA -> decanoyl-CoA + acetyl-CoA  (CCO-MIT-LUM)
   Genes: PENSP4T00000003034 or PENSP4T00000007784

387. acyl-CoA dehydrogenase (r0915)
   decanoyl-CoA + FAD -> FADH2 + trans-dec-2-enoyl-CoA  (CCO-MIT-LUM)
   Genes: PENSP4T00000001041 or PENSP4T00000002841 or PENSP4T00000003124

388. carnitine O-acetyltransferase (r1073)
   L-carnitine + decanoyl-CoA <-> decanoylcarnitine + CoA  (CCO-MIT-LUM)
   Genes: PENSP4T00000001035

389. enoyl-CoA hydratase (r0940)
   Water mitochondrion + 2-trans-6-trans-tridecadienoyl-CoA <-> (3R)-hydroxy, 6-trans-tridecenoyl-CoA  (CCO-MIT-LUM)
   Genes: PENSP4T00000006177

390. 3-hydroxyacyl-CoA dehydrogenase (r0941)
   (3R)-hydroxy, 6-trans-tridecenoyl-CoA + NAD+ -> NADH + 6-trans-3-oxo-tridecenoyl-CoA  (CCO-MIT-LUM)
   Genes: PENSP4T00000006729

391. 3-ketoacyl-CoA thiolase (r0942)
   6-trans-3-oxo-tridecenoyl-CoA + CoA -> 3-trans-undecenoyl-CoA + acetyl-CoA  (CCO-MIT-LUM)
   Genes: PENSP4T00000003034 or PENSP4T00000007784

392. acyl-CoA dehydrogenase (r0943)
   3-trans-undecenoyl-CoA + FAD -> FADH2 + 2-trans-undecenoyl-CoA  (CCO-MIT-LUM)
   Genes: PENSP4T00000001041 or PENSP4T00000002841 or PENSP4T00000003124

393. carnitine O-acetyltransferase (r1042)
   3-trans-undecenoyl-CoA + L-carnitine <-> undecanoylcarnitine + CoA  (CCO-MIT-LUM)
   Genes: PENSP4T00000001035

394. enoyl-CoA hydratase (r0898)
   trans-C20-2-enoyl-CoA + Water mitochondrion <-> 3-hydroxyicosanoyl-CoA  (CCO-MIT-LUM)
   Genes: PENSP4T00000006177

395. 3-hydroxyacyl-CoA dehydrogenase (r0900)
   NAD+ + 3-hydroxyicosanoyl-CoA -> NADH + 3-oxoicosanoyl-CoA  (CCO-MIT-LUM)
   Genes: PENSP4T00000006729

396. 3-ketoacyl-CoA thiolase (r0902)
   CoA + 3-oxoicosanoyl-CoA -> stearoyl-CoA + acetyl-CoA  (CCO-MIT-LUM)
   Genes: PENSP4T00000003034 or PENSP4T00000007784

397. carnitine O-acetyltransferase (r1098)
   L-carnitine + stearoyl-CoA <-> CoA + stearoylcarnitine  (CCO-MIT-LUM)
   Genes: PENSP4T00000001035

398. acyl-CoA dehydrogenase (r0895)
   FAD + stearoyl-CoA -> trans-octadec-2-enoyl-CoA + FADH2  (CCO-MIT-LUM)
   Genes: PENSP4T00000001041 or PENSP4T00000002841 or PENSP4T00000003124

399. enoyl-CoA hydratase (r0897)
   Water mitochondrion + trans-octadec-2-enoyl-CoA <-> (S)-3-hydroxy-stearoyl-CoA  (CCO-MIT-LUM)
   Genes: PENSP4T00000006177

400. 3-hydroxyacyl-CoA dehydrogenase (r0899)
   (S)-3-hydroxy-stearoyl-CoA + NAD+ -> 3-oxo-stearoyl-CoA + NADH  (CCO-MIT-LUM)
   Genes: PENSP4T00000006729

401. 3-ketoacyl-CoA thiolase (r0901)
   3-oxo-stearoyl-CoA + CoA -> palmitoyl-CoA + acetyl-CoA  (CCO-MIT-LUM)
   Genes: PENSP4T00000003034 or PENSP4T00000007784

402. acyl-CoA dehydrogenase (r0903)
   FAD + palmitoyl-CoA -> FADH2 + trans-hexadec-2-enoyl-CoA  (CCO-MIT-LUM)
   Genes: PENSP4T00000001041 or PENSP4T00000002841 or PENSP4T00000003124

403. enoyl-CoA hydratase (r0924)
   Water mitochondrion + trans-hex-2-enoyl-CoA <-> (S)-3-hydroxyhexanoyl-CoA  (CCO-MIT-LUM)
   Genes: PENSP4T00000006177

404. 5,10-methylenetetrahydrofolate:3-methyl-2-oxobutanoate hydroxymethyltransferase (r0461)
   3-methyl-2-oxobutanoate + Water mitochondrion + a 5,10-methylene-tetrahydrofolate -> 2-dehydropantoate + tetrahydropteroyl mono-L-glutamate  (CCO-MIT-LUM)
   Genes: PENSP4T00000002508